5-methoxycarbonylmethyl-2-thiouridine-tRNA biosynthesis in Coniosporium apollinis CBS 100218

Class: tRNA modification. Proteins placed by automatic annotation (unreviewed entries).

Member: molybdopterin-synthase adenylyltransferase (EC 2.7.7.80); molybdopterin synthase sulfurtransferase (EC 2.8.1.11). Genes: uba4 (W97_06434, R7YZV8)
  [molybdopterin-synthase sulfur-carrier protein]-C-terminal Gly-Gly + ATP + H(+) = [molybdopterin-synthase sulfur-carrier protein]-C-terminal Gly-Gly-AMP + diphosphate [RHEA:43616]
  [molybdopterin-synthase sulfur-carrier protein]-C-terminal Gly-Gly-AMP + S-sulfanyl-L-cysteinyl-[cysteine desulfurase] + AH2 = [molybdopterin-synthase sulfur-carrier protein]-C-terminal-Gly-aminoethanethioate + L-cysteinyl-[cysteine desulfurase] + A + AMP + 2 H(+) [RHEA:48612]
Member: tRNA carboxymethyluridine synthase (EC 2.3.1.311). Genes: W97_05199 (R7YVN0)
  uridine(34) in tRNA + acetyl-CoA + S-adenosyl-L-methionine + H2O = 5-(carboxymethyl)uridine(34) in tRNA + 5'-deoxyadenosine + L-methionine + CoA + 2 H(+) [RHEA:61020]
Other members. Genes: W97_00196 (R7YH59), W97_00785 (R7YI54), URM1 (W97_03222, R7YQ21), W97_03221 (R7YQP4), NCS6 (W97_06298, R7YY69), W97_06848 (R7Z0I2), W97_08122 (R7Z4C0), NCS2 (W97_09323, R7Z7A3)
